# Phenylalanine metabolism - Gracilibacillus salitolerans
KEGG pathway grc00360
Organism: Gracilibacillus salitolerans (Prokaryotes > Bacteria > Bacilli > Gracilibacillus)
Genes are placed on KEGG's reference pathway by orthology. The organism may not use every step.
Class: Metabolism > Amino acid metabolism

[Reactions]
- Phenylpyruvate <=> L-Phenylalanine. L-Phenylalanine + 2-Oxoglutarate <=> Phenylpyruvate + L-Glutamate (R00694, EC 2.6.1.1, 2.6.1.9). Catalysed by aspartate aminotransferase: GI584_12295; histidinol-phosphate aminotransferase: GI584_12425.
- D-Phenylalanine <=> Phenylpyruvate. D-Phenylalanine + 2-Oxoglutarate <=> Phenylpyruvate + D-Glutamate (R01582, EC 2.6.1.21). Catalysed by D-alanine transaminase: dat (GI584_18290).
- 2-Phenylacetamide => Phenylacetic acid. 2-Phenylacetamide + H2O <=> Phenylacetic acid + Ammonia (R02540, EC 3.5.1.4). Catalysed by amidase: GI584_02055.
